IMP biosynthesis via salvage pathway in Riptortus pedestris

Class: Purine metabolism. Proteins placed by automatic annotation (unreviewed entries).

Sub-pathway: IMP from AMP
Step 1 of 1: AMP deaminase (EC 3.5.4.6). Genes: R4WJZ6
  AMP + H2O + H(+) = IMP + NH4(+) [RHEA:14777]
